N(7)-methylguanine-tRNA biosynthesis in Thiorhodococcus mannitoliphagus

Class: tRNA modification. Proteins placed by automatic annotation (unreviewed entries).

Member: tRNA (guanine(46)-N(7))-methyltransferase (EC 2.1.1.33). Genes: trmB (G3480_14110, A0A6P1E122)
  guanosine(46) in tRNA + S-adenosyl-L-methionine = N(7)-methylguanosine(46) in tRNA + S-adenosyl-L-homocysteine [RHEA:42708]
